DNA damage response > base excision repair (BER)
Prasinoderma coloniale, MapMan bin assignment (PLAZA 5.0)

Identifier: 14.5
Parent bin: DNA damage response
Child terms with annotated genes: DNA damage response > base excision repair (BER) > formamidopyrimidine-DNA glycosylase (FPG1) (2); DNA damage response > base excision repair (BER) > apurinic/apyrimidinic (AP) endonuclease activities (1); DNA damage response > base excision repair (BER) > methyladenine-DNA glycosylase (MAG) (1); DNA damage response > base excision repair (BER) > DNA ligase (LIG1) (1); DNA damage response > base excision repair (BER) > DNA phosphatase (ZDP) (1); DNA damage response > base excision repair (BER) > flap structure-specific endonuclease (FEN1) (1); DNA damage response > base excision repair (BER) > uracil repair DNA glycosylase (UNG) (1)

DNA damage response > base excision repair (BER) > formamidopyrimidine-DNA glycosylase (FPG1) (2):
PRCOL_00004786, PRCOL_00006677

DNA damage response > base excision repair (BER) > apurinic/apyrimidinic (AP) endonuclease activities (1):
PRCOL_00002158

DNA damage response > base excision repair (BER) > methyladenine-DNA glycosylase (MAG) (1):
PRCOL_00003183

DNA damage response > base excision repair (BER) > DNA ligase (LIG1) (1):
PRCOL_00004276

DNA damage response > base excision repair (BER) > DNA phosphatase (ZDP) (1):
- PRCOL_00001017

DNA damage response > base excision repair (BER) > flap structure-specific endonuclease (FEN1) (1):
- PRCOL_00001649

DNA damage response > base excision repair (BER) > uracil repair DNA glycosylase (UNG) (1):
- PRCOL_00002421
